Organism: Zea mays CML103
Source: MaizeGDB_E2P2_CML103 E2P2 pathway table (computationally predicted pathway/genome database)

Reactions in order:
1. 3-(glutathion-S-yl)-(3-methyl)butanol + H2O => S-(3-methylbutan-3-yl)-L-cysteinylglycine + L-glutamate (EC 3.4.19.13)
   enzyme: glutathione gamma-glutamate hydrolase, encoded by Zm00021ab081290, Zm00021ab341850
2. S-(3-methylbutan-3-yl)-L-cysteinylglycine + H2O => felinine + glycine (EC 3.4.13)
   no enzyme is linked to this step in the database
3. felinine => 3-methyl-3-sulfanylbutan-1-ol + 2-aminoprop-2-enoate
   no enzyme is linked to this step in the database
4. 2-aminoprop-2-enoate => 2-iminopropanoate (spontaneous)
5. 2-iminopropanoate + H2O => pyruvate + ammonium (EC 3.5.99.10; spontaneous)
   enzyme: 2-iminobutanoate/2-iminopropanoate deaminase, encoded by Zm00021ab328350

Genes (3): Zm00021ab081290, Zm00021ab341850, Zm00021ab328350

Pathway name: felinine and 3-methyl-3-sulfanylbutan-1-ol biosynthesis

Identifier: PWY-8001
Pathway class: Sulfur-Containing Secondary Compound Biosynthesis
Evidence in the reference record: computational

Summary (from the reference record of this pathway):
The domestic cat (Felis catus) performs scent marking by spraying urine onto a vertical surface. Cat urine contains a large amount of the unusual amino acid felinine, which is detectable only in small felids such as the domestic cat, the bobcat (Lynx rufus), and the lynx (Lynx lynx). Felinine is uncommon in other species, including the large felids [PMID 13093671, 8590373]. Felinine is formed from S-(3-methylbutan-3-yl)-L-cysteinylglycine by the action of cauxin, a carboxylesterase expressed only in the kidney that is secreted from the kidney-proximal straight tubular cells into the urine. Cauxin is excreted in a species-, sex-, and age-dependent manner, and its urine concentration is particularly high in male cats. The urine of normal male cats contains about 0.5–1.0 mg/ml of protein, of which cauxin comprises ~90% [PMID 17045831]. Felinine itself is odorless, but it decomposes into the volatile mercaptan 3-methyl-3-sulfanylbutan-1-ol, which has a strong characteristic sulfur odor (Miyazaki et al. 2006a). Several related compounds are also detected in cat urine, including 3-methyl-3-sulfanylbutyl formate and 3-methyl-3-(methylsulfanyl)butan-1-ol [PMID 13093671, 6380542, 17052611]. 3-methyl-3-sulfanylbutan-1-ol, which is also present in cat feces, is a major male sex recognition pheromone in cats [PMID 29637491]. 3-methyl-3-sulfanylbutan-1-ol has also been reported from several fruits. It is present in Sauvignon blanc wines and passion fruit juice [PMID 10898639]. A series of 3-methyl-2-sulfanylbutan-1-ol alkanoates, with various chain lengths, was reproted from peel extract of fruits of wild-growing Citrus trifoliata (hardy orange) [PMID 17488024].
